gluconeogenesis II (Methanobacterium thermoautotrophicum) in Undaria pinnatifida
Subsystem of 16bestgem Undaria pinnatifida, a genome-scale metabolic model of Undaria pinnatifida. It holds 9 reactions and 72 genes.

reaction | equation | compartment | EC | gene rule | PMID
2PGADEHYDRAT-RXN: 2-Phospho-D-glycerate hydro-lyase | 2-phospho-D-glycerate ⇌ phosphoenolpyruvate + H2O | cytosol | - | (UNPIN0009CG0190) or (UNPIN0191CG0190) or (UNPIN0021CG0580) or (UNPIN0836CG0020) | -
PEPCARBOX-RXN: PEP carboxylase | phosphoenolpyruvate + hydrogencarbonate → phosphate + oxaloacetate | cytosol | - | (UNPIN0151CG0080) or (UNPIN0225CG0170) | -
PEPDEPHOS-RXN: ATP:pyruvate O2-phosphotransferase | H+ + phosphoenolpyruvate + ADP → pyruvate + ATP | cytosol | - | (UNPIN0138CG0280) or (UNPIN0091CG0030) or (UNPIN0191CG0170) or (UNPIN0004CG0580) or (UNPIN3599CG0020) or (UNPIN1292CG0050) | -
PYRUVATE-CARBOXYLASE-RXN: Pyruvate:carbon-dioxide ligase (ADP-forming) | pyruvate + hydrogencarbonate + ATP → H+ + oxaloacetate + ADP + phosphate | cytosol | - | (UNPIN1428CG0020 and UNPIN0896CG0020) or (UNPIN0003CG0160) or (UNPIN0896CG0020) | -
3PGAREARR-RXN: 2-Phospho-D-glycerate 2,3-phosphomutase | 2-phospho-D-glycerate ⇌ 3-phospho-D-glycerate | cytosol | - | (UNPIN1510CG0010) or (UNPIN0216CG0140) or (UNPIN0268CG0170) or (UNPIN0123CG0050 and UNPIN0798CG0030) or (UNPIN3077CG0030 and UNPIN0136CG0330) or (UNPIN2318CG0010) or (UNPIN0123CG0050) or (UNPIN0006CG0300) or (UNPIN0063CG0310 and UNPIN2820CG0010) or (UNPIN0306CG0050) or (UNPIN0019CG0540) | -
F16ALDOLASE-RXN: 1,6-Diphosphofructose aldolase | β-D-fructofuranose 1,6-bisphosphate ⇌ D-glyceraldehyde 3-phosphate + glycerone phosphate | cytosol | - | (UNPIN1258CG0050 and UNPIN1492CG0040 and UNPIN1159CG0030) or (UNPIN2315CG0030) or (UNPIN0294CG0050) or (UNPIN0384CG0130) or (UNPIN0211CG0270) or (UNPIN0026CG0150) or (UNPIN0001CG1430) or (UNPIN0059CG0310) or (UNPIN0348CG0010) or (UNPIN0279CG0180) or (UNPIN1976CG0010) | -
TRIOSEPISOMERIZATION-RXN: D-Glyceraldehyde-3-phosphate ketol-isomerase | D-glyceraldehyde 3-phosphate ⇌ glycerone phosphate | cytosol | - | (UNPIN0121CG0030) or (UNPIN0174CG0090) | -
PGLUCISOM-RXN: beta-D-Glucose 6-phosphate ketol-isomerase | α-D-glucose 6-phosphate ⇌ β-D-fructofuranose 6-phosphate | cytosol | - | (UNPIN0170CG0110 and UNPIN0170CG0100) or (UNPIN0170CG0110) or (UNPIN0134CG0120) or (UNPIN0140CG0010) or (UNPIN0170CG0110 and UNPIN0170CG0100 and UNPIN0134CG0120) or (UNPIN0767CG0040) or (UNPIN0170CG0100) | -
RXN0-5224: Carbonic acid hydro-lyase | hydrogencarbonate + H+ ⇌ CO2 + H2O | cytosol | - | (UNPIN2149CG0020 and UNPIN3289CG0020) or (UNPIN0165CG0120 and UNPIN1012CG0050 and UNPIN3715CG0010 and UNPIN1012CG0010 and UNPIN0165CG0110 and UNPIN1121CG0030 and UNPIN0165CG0100 and UNPIN1012CG0030 and UNPIN0165CG0140 and UNPIN0920CG0050 and UNPIN0541CG0080 and UNPIN0165CG0090 and UNPIN1012CG0040 and UNPIN0541CG0100 and UNPIN0541CG0070 and UNPIN0165CG0040) or (UNPIN0268CG0050 and UNPIN0068CG0350) or (UNPIN0268CG0050) or (UNPIN0068CG0350) or (UNPIN0165CG0140) or (UNPIN1121CG0030 and UNPIN0920CG0050 and UNPIN0541CG0080 and UNPIN0541CG0100 and UNPIN0541CG0070) or (UNPIN0165CG0120 and UNPIN3715CG0010 and UNPIN1012CG0010 and UNPIN0165CG0110 and UNPIN0165CG0100 and UNPIN1012CG0030 and UNPIN1012CG0040) or (UNPIN0165CG0120 and UNPIN1012CG0010 and UNPIN0165CG0100) or (UNPIN0920CG0050 and UNPIN1121CG0030) or (UNPIN0165CG0040) or (UNPIN0020CG0130) or (UNPIN1012CG0040) or (UNPIN0541CG0100 and UNPIN0541CG0080 and UNPIN0541CG0070) or (UNPIN3715CG0010 and UNPIN0165CG0110) or (UNPIN0165CG0120 and UNPIN3715CG0010 and UNPIN1012CG0010 and UNPIN0165CG0110 and UNPIN1121CG0030 and UNPIN0165CG0100 and UNPIN1012CG0030 and UNPIN0920CG0050 and UNPIN0541CG0080 and UNPIN0165CG0090 and UNPIN1012CG0040 and UNPIN0541CG0100 and UNPIN0541CG0070 and UNPIN0165CG0040) or (UNPIN0579CG0030) or (UNPIN2168CG0020) or (UNPIN3287CG0010) | -

Genes: UNPIN0009CG0190, UNPIN0191CG0190, UNPIN0021CG0580, UNPIN0836CG0020, UNPIN1510CG0010, UNPIN0216CG0140, UNPIN0268CG0170, UNPIN0123CG0050, UNPIN0798CG0030, UNPIN3077CG0030, UNPIN0136CG0330, UNPIN2318CG0010, UNPIN0006CG0300, UNPIN0063CG0310, UNPIN2820CG0010, UNPIN0306CG0050, UNPIN0019CG0540, UNPIN1258CG0050, UNPIN1492CG0040, UNPIN1159CG0030, UNPIN2315CG0030, UNPIN0294CG0050, UNPIN0384CG0130, UNPIN0211CG0270, UNPIN0026CG0150, UNPIN0001CG1430, UNPIN0059CG0310, UNPIN0348CG0010, UNPIN0279CG0180, UNPIN1976CG0010, UNPIN0151CG0080, UNPIN0225CG0170, UNPIN0138CG0280, UNPIN0091CG0030, UNPIN0191CG0170, UNPIN0004CG0580, UNPIN3599CG0020, UNPIN1292CG0050, UNPIN0170CG0110, UNPIN0170CG0100, UNPIN0134CG0120, UNPIN0140CG0010, UNPIN0767CG0040, UNPIN1428CG0020, UNPIN0896CG0020, UNPIN0003CG0160, UNPIN2149CG0020, UNPIN3289CG0020, UNPIN0165CG0120, UNPIN1012CG0050, UNPIN3715CG0010, UNPIN1012CG0010, UNPIN0165CG0110, UNPIN1121CG0030, UNPIN0165CG0100, UNPIN1012CG0030, UNPIN0165CG0140, UNPIN0920CG0050, UNPIN0541CG0080, UNPIN0165CG0090, UNPIN1012CG0040, UNPIN0541CG0100, UNPIN0541CG0070, UNPIN0165CG0040, UNPIN0268CG0050, UNPIN0068CG0350, UNPIN0020CG0130, UNPIN0579CG0030, UNPIN2168CG0020, UNPIN3287CG0010, UNPIN0121CG0030, UNPIN0174CG0090